Organism: Paenibacillus ferrarius. Proteins placed by automatic annotation (unreviewed entries).

Member: molybdopterin molybdotransferase (EC 2.10.1.1). Genes: BC351_32130 (A0A1V4HEV0), BC351_28650 (A0A1V4HHE4)
  adenylyl-molybdopterin + molybdate = Mo-molybdopterin + AMP + H(+) [RHEA:35047]
Member: GTP 3',8-cyclase (EC 4.1.99.22). Genes: moaA (BC351_28645, A0A1V4HI81)
  GTP + AH2 + S-adenosyl-L-methionine = (8S)-3',8-cyclo-7,8-dihydroguanosine 5'-triphosphate + 5'-deoxyadenosine + L-methionine + A + H(+) [RHEA:49576]
Member: cyclic pyranopterin monophosphate synthase (EC 4.6.1.17). Genes: moaC (BC351_32140, A0A1V4HG98)
  (8S)-3',8-cyclo-7,8-dihydroguanosine 5'-triphosphate = cyclic pyranopterin phosphate + diphosphate [RHEA:49580]
Other members. Genes: BC351_32135 (A0A1V4HF59)

Pathway: molybdopterin biosynthesis (cofactor biosynthesis) in Paenibacillus ferrarius.
